Organism: Cycloclasticus zancles 78-ME. Proteins placed by automatic annotation (unreviewed entries).

Sub-pathway: prephenate from chorismate
Step 1 of 1: chorismate mutase (EC 5.4.99.5); prephenate dehydratase (EC 4.2.1.51). Genes: pheA (CYCME_1911, S5T918)
  chorismate = prephenate [RHEA:13897]
  prephenate + H(+) = 3-phenylpyruvate + CO2 + H2O [RHEA:21648]

Pathway: prephenate biosynthesis (metabolic intermediate biosynthesis) in Cycloclasticus zancles 78-ME.
